Organism: Dioscorea rotundata
Source: DrotundataCyc enzyme list, placed on PMN pathways by enzyme name (computationally predicted pathway/genome database)

Steps:
1. an acyl-CoA + sn-glycerol 3-phosphate => a 2-lysophosphatidate + coenzyme A (EC 2.3.1.15)
   enzyme: acyl-CoA:sn-glycerol-3-phosphate 1-O-acyltransferase, encoded by DRNTG_31784, DRNTG_09799, DRNTG_11655, DRNTG_12662, DRNTG_13020, DRNTG_15235, DRNTG_25078, DRNTG_01551, DRNTG_28583, DRNTG_31420
2. an acyl-CoA + a 2-lysophosphatidate => a phosphatidate + coenzyme A (EC 2.3.1.51)
   enzyme: acyl-CoA:1-acyl-sn-glycerol-3-phosphate 2-O-acyltransferase, encoded by DRNTG_10153, DRNTG_24753, DRNTG_01650, DRNTG_25349, DRNTG_26608, DRNTG_30692
3. H2O + a phosphatidate => phosphate + a 1,2-diacyl-sn-glycerol (EC 3.1.3.4)
   enzyme: phosphatidate phosphatase, encoded by DRNTG_23020, DRNTG_23021, DRNTG_12233, DRNTG_23749, DRNTG_23934, DRNTG_20306, DRNTG_24979, DRNTG_20663, DRNTG_27420
   follows step 4
4. CTP + a 1,2-diacyl-sn-glycerol => CDP + a phosphatidate + H+ (EC 2.7.1.174)
   no enzyme is linked to this step in the database
5. 2 1,2-diacyl-sn-glycerol <=> a triacyl-sn-glycerol + a 2-acylglycerol (EC 2.3.1)
   no enzyme is linked to this step in the database
   follows step 3
6. a phosphatidylcholine + a 1,2-diacyl-sn-glycerol => a triacyl-sn-glycerol + a 2-lysophosphatidylcholine (EC 2.3.1.158)
   enzyme: Phospholipid:diacylglycerol acyltransferase, encoded by DRNTG_11508, DRNTG_14248, DRNTG_27312, DRNTG_27593
   follows step 3
7. a 1,2-diacyl-sn-glycerol + an acyl-CoA => a triacyl-sn-glycerol + coenzyme A (EC 2.3.1.20)
   enzyme: acyl-CoA:diacylglycerol acyltransferase, encoded by DRNTG_33413, DRNTG_23081, DRNTG_11103, DRNTG_12103, DRNTG_13146, DRNTG_15340, DRNTG_00652, DRNTG_00653, DRNTG_00655, DRNTG_17247, DRNTG_18082, DRNTG_02576, DRNTG_02577, DRNTG_02579, DRNTG_02581, DRNTG_27077, DRNTG_22305, DRNTG_08028
   follows step 3

Genes (47): DRNTG_31784, DRNTG_09799, DRNTG_11655, DRNTG_12662, DRNTG_13020, DRNTG_15235, DRNTG_25078, DRNTG_01551, DRNTG_28583, DRNTG_31420, DRNTG_10153, DRNTG_24753, DRNTG_01650, DRNTG_25349, DRNTG_26608, DRNTG_30692, DRNTG_23020, DRNTG_23021, DRNTG_12233, DRNTG_23749, DRNTG_23934, DRNTG_20306, DRNTG_24979, DRNTG_20663, DRNTG_27420, DRNTG_11508, DRNTG_14248, DRNTG_27312, DRNTG_27593, DRNTG_33413, DRNTG_23081, DRNTG_11103, DRNTG_12103, DRNTG_13146, DRNTG_15340, DRNTG_00652, DRNTG_00653, DRNTG_00655, DRNTG_17247, DRNTG_18082, DRNTG_02576, DRNTG_02577, DRNTG_02579, DRNTG_02581, DRNTG_27077, DRNTG_22305, DRNTG_08028

The pathway described above is: diacylglycerol and triacylglycerol biosynthesis

Identifier: TRIGLSYN-PWY
Synonyms: triglyceride biosynthesis; Kennedy pathway; TAG biosynthesis
Pathway class: Fatty Acid and Lipid Biosynthesis
Linked pathways: a triacyl-sn-glycerol -> triacylglycerol degradation
Evidence in the reference record: experimental
References: PMID 22910056, 16135509, 2542283, 19150427

Summary (from the reference record of this pathway):
Triacylglycerol (TAG) is the major lipid reserve in plants and animals. The assembly of TAG occurs in the endoplasmic reticulum (ER). Four consecutive reactions are catalyzed by ER membrane bound enzymes. The two intermediates, phosphatidate and 1,2-diacylglycerol, are also substrates for the synthesis of membrane lipids glycosylglycerides and phosphoglycerides. Thus, the last step in the pathway, catalyzed by diacylglycerol acyltransferase, is the only dedicated step in triacylglycerol synthesis. The traditional Kennedy pathway does not include the reaction (EC 2.3.1.158, phospholipid:diacylglycerol acyltransferase, PDAT) where phospholipid is utilized as the acyl donor in TAG formation. The role of the PDAT route in TAG biosynthesis was clearly shown in yeast[PMID 10829075]. PDAT activity in plants was demonstrated in a few oil seed plants including caster bean[PMID 10829075]. The caster bean seeds have a high content of ricinoleat in the seed oil. Ricinoleat and other unusual fatty acids are modified from acyl groups linked to phospholipids, and transferred to TAG afterwards. PDAT was proposed playing an important role in the last step. However, the contribution of PDAT to TAG biosynthesis in other plants is not clear. Overexpressing or knockout of the Arabidopsis PDAT had no effect on TAG biosynthesis[PMID 15247387, 15907694]. The constitution of different species of saturated and unsaturated fatty acids at the sn-1, sn-2, and sn-3 positions of the glycerol backbone varies among different plants, and is determined by substrate specificities of the three acyltransferases involved in this pathway. The composition of distinct fatty acids in TAG determines the quality and property of lipids of different plants, and also contributes to cold temperature sensitivity of different plants.
